Target: UQCRC1
Organism: Homo sapiens
Evidence: text mining, prediction, high-throughput screens or automatic expansion of pathway diagrams; not curated as such by hand
Identifier: P31930
Protein name: Cytochrome b-c1 complex subunit 1, mitochondrial

Text-mined or predicted regulation:
TFCP2 (Alpha-globin transcription factor CP2) induces transcription of UQCRC1 [ExTRI; PMID 16782889]
Transcription factors without a cited paper, each regulates transcription of UQCRC1: CTCF [ENCODE-proximal, PAZAR, DoRothEA confidence D]; E2F1 [ARACNe-GTEx, PAZAR, DoRothEA confidence D]; E2F4, ETS1, FOXA1, HNF4A, TFAP2C [PAZAR, DoRothEA confidence D]; SMAD5 [ReMap, DoRothEA confidence D]